1206722.4 (emmamglass/ProbioticsAndWomensHealth): Aminobenzoate degradation
Organism: Nocardia araoensis NBRC 100135
16 reactions and 27 genes.
The model file names no subsystems; reactions are grouped by the subsystem or pathway that their identifiers have in BiGG, VMH, KEGG or MetaCyc, so a group may be only a fragment of its pathway.
The model names genes by KEGG entries, such as fre:Franean1_1424. These are probably homologs, not this organism's own genes.

- 4-Hydroxybenzoylformate + H+ → p-Hydroxybenzaldehyde + CO2 in the cytosol. 4-Hydroxybenzoylformate carboxy-lyase (EC 4.1.1.7), encoded by fre:Franean1_1424.
- Benzamide + H2O → NH3 + Benzoate in the cytosol. Acylamide aminohydrolase (EC 3.5.1.4), encoded by nod:FOH10_15260 or noz:DMB37_37920 or noz:DMB37_23165 or noz:DMB37_27875 or sro:Sros_0781 or noz:DMB37_30450 or sct:SCAT_3582 or vei:Veis_0353 or lagg:B0E33_10030.
- Nitrobenzol + NADPH + H+ ⇌ Nitrosobenzene + H2O + NADP in the cytosol. nitrosobenzene:NADP+ oxidoreductase (EC 1.7.1.-), encoded by ag:AAK26512.
- NADPH + H+ + Nitrosobenzene ⇌ N-Hydroxyarylamine + NADP in the cytosol. hydroxylaminobenzene:NADP+ oxidoreductase (EC 1.7.1.-), encoded by ag:AAK26512.
- Thiobenzamide + NADPH + O2 + H+ ⇌ Thiobenzamide S-oxide + H2O + NADP in the cytosol. rxn07627 (EC 1.14.13.-), encoded by ncy:NOCYR_1241 or nsr:NS506_03932.
- Thiobenzamide S-oxide + NADPH + O2 + H+ ⇌ Thiobenzamide S,S-dioxide + H2O + NADP in the cytosol. rxn07628 (EC 1.14.13.-), encoded by ncy:NOCYR_1241 or nsr:NS506_03932.
- Benzoyl phosphate + H2O → Phosphate + H+ + Benzoate in the cytosol. Benzoyl phosphate phosphohydrolase (EC 3.6.1.7), encoded by noz:DMB37_10280 or pecq:AD017_30410.
- (S)-Mandelate + FMN ⇌ FMNH2 + Benzoylformate in the cytosol. (S)-2-Hydroxy-2-Phenylacetate:Acceptor 2-Oxidoreductase (EC 1.1.99.31), encoded by bhm:D558_0941.
- Benzoylformate + H+ → Benzaldehyde + CO2 in the cytosol. Benzoylformate Carboxy-Lyase (Benzaldehyde-Forming) (EC 4.1.1.7), encoded by fre:Franean1_1424.
- Anthranilyl-CoA + 2 NADPH + O2 + 2 H+ → 2-Amino-5-oxo-cyclohex-1-enecarboxy-CoA + H2O + 2 NADP in the cytosol. anthranilyl-CoA,NADH:oxygen oxidoreductase (de-aromatizing) (EC 1.14.13.40), encoded by sen:SACE_0057.
- 2 NADH + O2 + 2 H+ + Anthranilyl-CoA → 2-Amino-5-oxo-cyclohex-1-enecarboxy-CoA + H2O + 2 NAD in the cytosol. anthranilyl-CoA,NADH:oxygen oxidoreductase (de-aromatizing) (EC 1.14.13.40), encoded by sen:SACE_0057.
- 4-Hydroxybenzoate + H+ → Phenol + CO2 in the cytosol. 4-Hydroxybenzoate Carboxy-Lyase (Phenol-Forming) (EC 4.1.1.61), encoded by din:Selin_2041.
- Vanillin + H2O + NAD ⇌ NADH + 2 H+ + Vanillate in the cytosol. vanillin:NAD oxidoreductase (EC 1.2.1.67), encoded by phr:C6569_00880 or pstg:E8M01_18255.
- Vanillate + NADH + O2 + H+ → Protocatechuate + H2O + NAD + Formaldehyde in the cytosol. vanillate:oxygen oxidoreductase (demethylating) (EC 1.14.13.82), encoded by lcp:LC55x_5412 or hpse:HPF_20490 or axy:AXYL_04966 or ncb:C0V82_17860 or chiz:HQ393_14170 or hse:Hsero_3991.
- 4-Nitrophenyl phosphate + H2O ⇌ PNP + Phosphate in the cytosol. 4-Nitrophenylphosphatase (EC 3.1.3.1, 3.1.3.2, 3.1.3.41), encoded by pri:PRIO_3833.
- NADPH + O2 + 3 H+ + Anthranilate → NADP + CO2 + NH3 + Catechol in the cytosol. Anthranilate,Nadph:Oxygen Oxidoreductase (1,2-Hydroxylating, Deaminating, Decarboxylating) (EC 1.14.12.1), no gene assigned.

Genes: fre:Franean1_1424, lcp:LC55x_5412, hpse:HPF_20490, axy:AXYL_04966, ncb:C0V82_17860, chiz:HQ393_14170, hse:Hsero_3991, nod:FOH10_15260, noz:DMB37_37920, noz:DMB37_23165, noz:DMB37_27875, sro:Sros_0781, noz:DMB37_30450, sct:SCAT_3582, vei:Veis_0353, lagg:B0E33_10030, ag:AAK26512, ncy:NOCYR_1241, nsr:NS506_03932, noz:DMB37_10280, pecq:AD017_30410, bhm:D558_0941, sen:SACE_0057, din:Selin_2041, phr:C6569_00880, pstg:E8M01_18255, pri:PRIO_3833